(R)-pantothenate biosynthesis in Leeuwenhoekiella polynyae

Class: Cofactor biosynthesis. Proteins placed by automatic annotation (unreviewed entries).

Sub-pathway: (R)-pantoate from 3-methyl-2-oxobutanoate
Step 1 of 2: 3-methyl-2-oxobutanoate hydroxymethyltransferase (EC 2.1.2.11). Genes: panB (DSM02_3743, A0A4Q0NSV6)
  (6R)-5,10-methylene-5,6,7,8-tetrahydrofolate + 3-methyl-2-oxobutanoate + H2O = 2-dehydropantoate + (6S)-5,6,7,8-tetrahydrofolate [RHEA:11824]
Step 2 of 2: 2-dehydropantoate 2-reductase (EC 1.1.1.169). Genes: DSM02_2462 (A0A4Q0P3J4)
  (R)-pantoate + NADP(+) = 2-dehydropantoate + NADPH + H(+) [RHEA:16233]

Sub-pathway: beta-alanine from L-aspartate
Step 1 of 1: aspartate 1-decarboxylase (EC 4.1.1.11). Genes: panD (DSM02_1757, A0A4Q0P9G6)
  L-aspartate + H(+) = beta-alanine + CO2 [RHEA:19497]

Sub-pathway: (R)-pantothenate from (R)-pantoate and beta-alanine
Step 1 of 1: pantoate--beta-alanine ligase (AMP-forming) (EC 6.3.2.1). Genes: panC (DSM02_1758, A0A4Q0PAW3)
  (R)-pantoate + beta-alanine + ATP = (R)-pantothenate + AMP + diphosphate + H(+) [RHEA:10912]
